Lipoprotein biosynthesis (signal peptide cleavage) in Desulfuromusa kysingii

Class: Protein modification. Proteins placed by automatic annotation (unreviewed entries).

Other members. Genes: lspA (SAMN05660420_03207, A0A1H4E4S4)
